Organism: Natrialba swarupiae. Proteins placed by automatic annotation (unreviewed entries).

Sub-pathway: D-glyceraldehyde 3-phosphate and glycerone phosphate from D-glucose
Step 2 of 4: glucose-6-phosphate isomerase (EC 5.3.1.9). Genes: pgi (FYC77_04360, A0A5D5AN67)
  alpha-D-glucose 6-phosphate = beta-D-fructose 6-phosphate [RHEA:11816]

Sub-pathway: D-glyceraldehyde 3-phosphate from glycerone phosphate
Step 1 of 1: triose-phosphate isomerase (EC 5.3.1.1). Genes: tpiA (FYC77_11395, A0A5D5AJ68)
  D-glyceraldehyde 3-phosphate = dihydroxyacetone phosphate [RHEA:18585]

Sub-pathway: pyruvate from D-glyceraldehyde 3-phosphate
Step 1 of 5: glyceraldehyde-3-phosphate dehydrogenase (phosphorylating) (EC 1.2.1.12); glyceraldehyde-3-phosphate dehydrogenase (NAD(P)(+)) (phosphorylating) (EC 1.2.1.59). Genes: gap (FYC77_03570, A0A5D5AQ47)
  D-glyceraldehyde 3-phosphate + phosphate + NAD(+) = (2R)-3-phospho-glyceroyl phosphate + NADH + H(+) [RHEA:10300]
  D-glyceraldehyde 3-phosphate + phosphate + NADP(+) = (2R)-3-phospho-glyceroyl phosphate + NADPH + H(+) [RHEA:10296]
Step 2 of 5: phosphoglycerate kinase (EC 2.7.2.3). Genes: pgk (FYC77_03560, A0A5D5AVK9)
  (2R)-3-phosphoglycerate + ATP = (2R)-3-phospho-glyceroyl phosphate + ADP [RHEA:14801]
Step 3 of 5: phosphoglycerate mutase (2,3-diphosphoglycerate-dependent) (EC 5.4.2.11); phosphoglycerate mutase (2,3-diphosphoglycerate-independent) (EC 5.4.2.12). Genes: gpmI (FYC77_06220, A0A5D5AML8)
  (2R)-2-phosphoglycerate = (2R)-3-phosphoglycerate [RHEA:15901]
Step 4 of 5: phosphopyruvate hydratase (EC 4.2.1.11). Genes: eno (FYC77_08075, A0A5D5AMY1)
  (2R)-2-phosphoglycerate = phosphoenolpyruvate + H2O [RHEA:10164]
Step 5 of 5: pyruvate kinase (EC 2.7.1.40). Genes: pyk (FYC77_06075, A0A5D5AM08)
  pyruvate + ATP = phosphoenolpyruvate + ADP + H(+) [RHEA:18157]

Pathway: glycolysis (carbohydrate degradation) in Natrialba swarupiae.
